Organism: Legionella rubrilucens. Proteins placed by automatic annotation (unreviewed entries).

Sub-pathway: L-serine from 3-phospho-D-glycerate
Step 2 of 3: phosphoserine transaminase (EC 2.6.1.52). Genes: serC (Lrub_0579, A0A0W0XXL0)
  O-phospho-L-serine + 2-oxoglutarate = 3-phosphooxypyruvate + L-glutamate [RHEA:14329]
  4-(phosphooxy)-L-threonine + 2-oxoglutarate = (R)-3-hydroxy-2-oxo-4-phosphooxybutanoate + L-glutamate [RHEA:16573]

Pathway: L-serine biosynthesis (amino-acid biosynthesis) in Legionella rubrilucens.
